Folate Metabolism in Alkanindiges illinoisensis DSM 15370
Subsystem of EMBL GEMs Alkanindiges illinoisensis DSM 15370, a genome-scale metabolic model of Alkanindiges illinoisensis DSM 15370. It holds 12 reactions and 8 genes.
The model file names no subsystems; reactions are grouped by the subsystem or pathway that their identifiers have in BiGG, VMH, KEGG or MetaCyc, so a group may be only a fragment of its pathway.

1. Glycolaldehyde dehydrogenase (GCALDD), EC 1.2.1.21
   Glycolaldehyde + H2O + NAD+ => Glycolate + 2 H+ + NADH  (cytosol)

2. 2-amino-4-hydroxy-6-hydroxymethyldihydropteridine diphosphokinase (HPPK)
   ATP + 2 Amino 4 hydroxy 6 hydroxymethyl 7 8 dihydropteridine => AMP + H+ + 2 Amino 4 hydroxy 6 hydroxymethyl 7 8 dihydropteridine diphosphate  (cytosol)

3. Dihydropteroate synthase (FOLD3), EC 2.5.1.15
   4-Aminobenzoate + 2 Amino 4 hydroxy 6 hydroxymethyl 7 8 dihydropteridine diphosphate => Dihydropteroate + Diphosphate  (cytosol)
   Genes: WP_026471000.1

4. Methylenetetrahydrofolate dehydrogenase (NADP) (MTHFD), EC 1.5.1.5
   5,10-Methylenetetrahydrofolate + NADP+ <=> 5,10-Methenyltetrahydrofolate + NADPH  (cytosol)
   Genes: WP_026469906.1

5. Methenyltetrahydrofolate cyclohydrolase (MTHFC), EC 3.5.4.9
   H2O + 5,10-Methenyltetrahydrofolate <=> 10-Formyltetrahydrofolate + H+  (cytosol)
   Genes: WP_026469906.1

6. Formyltetrahydrofolate deformylase (FTHFD), EC 3.5.1.10
   10-Formyltetrahydrofolate + H2O => Formate + H+ + 5,6,7,8-Tetrahydrofolate  (cytosol)
   Genes: WP_026472041.1

7. Tetrahydrofolate aminomethyltransferase (THFAT), EC 2.1.2.10
   H2O + 5,10-Methenyltetrahydrofolate => 5-Formyltetrahydrofolate + H+  (cytosol)
   Genes: WP_026470136.1

8. Aminomethyltransferase (FOMETRi), EC 2.1.2.10
   5-Formyltetrahydrofolate + H+ => H2O + 5,10-Methenyltetrahydrofolate  (cytosol)
   Genes: WP_026469852.1

9. Methylenetetrahydrofolate dehydrogenase  NAD (MTHFD2i), EC 1.5.1.15
   5,10-Methylenetetrahydrofolate + NAD+ => 5,10-Methenyltetrahydrofolate + NADH  (cytosol)
   Genes: WP_026470125.1

10. 5 10 methylenetetrahydrofolatereductase  NADPH (MTHFR3), EC 1.5.1.20
   2 H+ + 5,10-Methylenetetrahydrofolate + NADPH => 5-Methyltetrahydrofolate + NADP+  (cytosol)
   Genes: WP_026469981.1

11. Dihydrofolate reductase (DHFOR2)
   7,8-Dihydrofolate + NADP+ <=> NADPH + Folate  (cytosol)
   Genes: WP_026471197.1

12. Folate reductase (FOLR2), EC 1.5.1.3
   NADPH + Folate => 7,8-Dihydrofolate + NADP+  (cytosol)
   Genes: WP_026471197.1